A KEGG organism pathway
Organism: Micrococcus yunnanensis (Prokaryotes > Bacteria > Actinomycetota > Micrococcus)
Derived from the reference map by orthology, which does not show that the pathway is active here.
Only part of this genome's gene assignments is listed here.

## Interactions and regulation (reference wiring, genes placed by orthology)
Key: -> activation, -| inhibition, => induced expression, =| repressed expression, --- binding, -+- dissociation, ..> indirect effect, -/- lost interaction, ... state change.
beta-Lactam antibiotics -| M8233_06555 [ftsI]

## Genes
M8233_06555: penicillin-binding protein 2 [K03587; EC 3.4.16.4]

This pathway is beta-Lactam resistance - Micrococcus yunnanensis.
KEGG pathway myu01501
Class: Human Diseases > Drug resistance: antimicrobial
